Organism: Paracoccus sanguinis. Proteins placed by automatic annotation (unreviewed entries).

Other members. Genes: lspA (SAMN05444276_103294, A0A099G634), lspA (SAMN05444276_10580, A0A1H3B4E5)

Pathway: lipoprotein biosynthesis (signal peptide cleavage) (protein modification) in Paracoccus sanguinis.
